Pathway: Ascorbate and aldarate metabolism - Burkholderia seminalis
KEGG pathway bsem00053
Organism: Burkholderia seminalis (Prokaryotes > Bacteria > Betaproteobacteria > Burkholderia)
Derived from the reference map by orthology, which does not show that the pathway is active here.
Class: Metabolism > Carbohydrate metabolism

[Reactions]
- UDP-glucose => UDP-glucuronate. UDP-glucose + H2O + 2 NAD+ <=> UDP-glucuronate + 2 NADH + 2 H+ (R00286, EC 1.1.1.22). Catalysed by UDPglucose 6-dehydrogenase: WJ12_24260, WJ12_04875.
- L-Gulonate <=> L-Gulono-1,4-lactone. L-Gulono-1,4-lactone + H2O <=> L-Gulonate (R02933, EC 3.1.1.17). Catalysed by gluconolactonase: WJ12_31235.
- L-Ribulose 5-phosphate <=> D-Xylulose 5-phosphate (R05850, EC 5.1.3.4). Catalysed by L-ribulose-5-phosphate 4-epimerase: WJ12_22745.
- L-Galactose => L-Galactono-1,4-lactone. L-Galactose + NAD+ <=> L-Galactono-1,4-lactone + NADH + H+ (R07675, EC 1.1.1.122). Catalysed by D-threo-aldose 1-dehydrogenase: WJ12_19580, WJ12_20130.
- D-Glucuronolactone <=> D-Glucarate. D-Glucuronolactone + NAD+ + 2 H2O <=> D-Glucarate + NADH + H+ (R02957, EC 1.2.1.3). Catalysed by aldehyde dehydrogenase (NAD+): WJ12_19480, WJ12_12160, WJ12_22330, WJ12_08795, WJ12_19105, WJ12_19840.
- D-Glucarate <=> 5-Dehydro-4-deoxy-D-glucarate. D-Glucarate <=> 5-Dehydro-4-deoxy-D-glucarate + H2O (R02752, EC 4.2.1.40). Catalysed by glucarate dehydratase: WJ12_01130, gudD (WJ12_05710).
- 5-Dehydro-4-deoxy-D-glucarate <=> 2,5-Dioxopentanoate. 5-Dehydro-4-deoxy-D-glucarate <=> 2,5-Dioxopentanoate + H2O + CO2 (R02279, EC 4.2.1.41). Catalysed by 5-dehydro-4-deoxyglucarate dehydratase: WJ12_32620.
- 2,5-Dioxopentanoate <=> 2-Oxoglutarate. 2,5-Dioxopentanoate + NADP+ + H2O <=> 2-Oxoglutarate + NADPH + H+ (R00264, EC 1.2.1.26, 1.2.1.3). Catalysed by aldehyde dehydrogenase (NAD+): WJ12_19480, WJ12_12160, WJ12_22330, WJ12_08795, WJ12_19105, WJ12_19840; 2,5-dioxopentanoate dehydrogenase: WJ12_32630, WJ12_26165.
- 5-Dehydro-4-deoxy-D-glucarate <=> 2-Hydroxy-3-oxopropanoate + Pyruvate. 5-Dehydro-4-deoxy-D-glucarate <=> Pyruvate + 2-Hydroxy-3-oxopropanoate (R02754, EC 4.1.2.20). Catalysed by 2-dehydro-3-deoxyglucarate aldolase: WJ12_15610.
- 2-Hydroxy-3-oxopropanoate + Pyruvate <=> 2-Dehydro-3-deoxy-D-glucarate (R03277, EC 4.1.2.20). Catalysed by 2-dehydro-3-deoxyglucarate aldolase: WJ12_15610.
- D-Glucarate <=> 2-Dehydro-3-deoxy-D-glucarate. D-Glucarate <=> 2-Dehydro-3-deoxy-D-glucarate + H2O (R08056, EC 4.2.1.40). Catalysed by glucarate dehydratase: WJ12_01130, gudD.
- 2-Dehydro-3-deoxy-L-arabinonate <=> 2,5-Dioxopentanoate. 2-Dehydro-3-deoxy-L-arabinonate <=> 2,5-Dioxopentanoate + H2O (R02278, EC 4.2.1.43). Catalysed by 2-keto-3-deoxy-L-arabinonate dehydratase: WJ12_33860, WJ12_16065.
- D-Galacturonate => D-Galactaro-1,5-lactone. D-Galacturonate + NAD+ <=> D-Galactaro-1,5-lactone + NADH + H+ (R10841, EC 1.1.1.203). Catalysed by uronate dehydrogenase: WJ12_22430.
- D-Galactaro-1,5-lactone <=> D-Galactaro-1,4-lactone (R10846, EC 5.4.1.4). Catalysed by D-galactarolactone isomerase: WJ12_28490, WJ12_31200.
- L-Arabinose <=> L-Arabinono-1,4-lactone. L-Arabinose + NAD+ <=> L-Arabinono-1,4-lactone + NADH + H+ (R01757, EC 1.1.1.376). Catalysed by L-arabinose 1-dehydrogenase: WJ12_33855.
- L-Arabinono-1,4-lactone <=> L-Arabinonate. L-Arabinono-1,4-lactone + H2O <=> L-Arabinonate (R02526, EC 3.1.1.15). Catalysed by L-arabinonolactonase: WJ12_33835.
- L-Arabinonate <=> 2-Dehydro-3-deoxy-L-arabinonate. L-Arabinonate <=> 2-Dehydro-3-deoxy-L-arabinonate + H2O (R02522, EC 4.2.1.25). Catalysed by L-arabonate dehydrase: WJ12_33865.
- D-Galactarate <=> 5-Dehydro-4-deoxy-D-glucarate. D-Galactarate <=> 5-Dehydro-4-deoxy-D-glucarate + H2O (R05608, EC 4.2.1.42). Catalysed by galactarate dehydratase: garD (WJ12_32615).
- L-Arabinose <=> L-Arabinono-1,4-lactone. L-Arabinose + NADP+ <=> L-Arabinono-1,4-lactone + NADPH + H+ (R10787, EC 1.1.1.376). Catalysed by L-arabinose 1-dehydrogenase: WJ12_33855.
